283686.18 (emmamglass/ProbioticsAndWomensHealth): Glycerophospholipid metabolism
Organism: Kosakonia radicincitans
27 reactions and 27 genes.
The model file names no subsystems; reactions are grouped by the subsystem or pathway that their identifiers have in BiGG, VMH, KEGG or MetaCyc, so a group may be only a fragment of its pathway.
Identifiers like htu:Htur_2676 are KEGG genes, often of other species, which seem to stand in for this genome's matching genes.

1. CDPethanolamine:1,2-diacylglycerol ethanolaminephosphotransferase, EC 2.7.8.1
   CDPethanolamine + 1,2-Diacyl-sn-glycerol <-> CMP + H+ + Phosphatidylethanolamine  (cytosol)

2. S-Adenosyl-L-methionine:phosphatidylethanolamine N-methyltransferase, EC 2.1.1.17
   Phosphatidylethanolamine + S-Adenosyl-L-methionine <-> Phosphatidyl-N-methylethanolamine + S-Adenosyl-homocysteine + H+  (cytosol)
   Genes: htu:Htur_2676

3. S-Adenosyl-L-Methionine:Phosphatidyl-N-Dimethylethanolamine N-Methyltransferase, EC 2.1.1.71
   Phosphatidyl-N-dimethylethanolamine + S-Adenosyl-L-methionine <-> Lecithin + S-Adenosyl-homocysteine + H+  (cytosol)
   Genes: htu:Htur_2676

4. Phosphatidyl-N-Methylethanolamine N-Methyltransferase, EC 2.1.1.71
   S-Adenosyl-L-methionine + Phosphatidyl-N-methylethanolamine <-> S-Adenosyl-homocysteine + H+ + Phosphatidyl-N-dimethylethanolamine  (cytosol)
   Genes: htu:Htur_2676

5. Phosphatidylcholine 2-acylhydrolase, EC 3.1.1.4
   H2O + Lecithin <-> 2-Lysolecithin + H+ + Fatty acid  (cytosol)
   Genes: krd:A3780_25670

6. 2-Lysophosphatidylcholine Acylhydrolase, EC 3.1.1.5
   H2O + 2-Lysolecithin <-> Carboxylic acid + H+ + Glycerophosphocholine  (cytosol)
   Genes: dal:Dalk_2094 or aym:YM304_37040

7. Phosphatidylserine 1-acylhydrolase, EC 3.1.1.32
   H2O + ps_BS <-> 2-Acyl-sn-glycero-3-phosphoserine + Carboxylic acid + H+  (cytosol)
   Genes: krd:A3780_25670

8. Phosphatidylethanolamine 2-acylhydrolase, EC 3.1.1.4
   H2O + Phosphatidylethanolamine <-> L-2-Lysophosphatidylethanolamine + Carboxylic acid + H+  (cytosol)
   Genes: krd:A3780_25670

9. Phosphatidylethanolamine 1-acylhydrolase, EC 3.1.1.32
   H2O + Phosphatidylethanolamine <-> L-1-Lysophosphatidylethanolamine + Carboxylic acid + H+  (cytosol)
   Genes: krd:A3780_25670

10. L-2-Lysophosphatidylethanolamine aldehydohydrolase, EC 3.1.1.5
   L-1-Lysophosphatidylethanolamine + H2O <-> Carboxylic acid + H+ + Glycerophosphoethanolamine  (cytosol)
   Genes: dal:Dalk_2094 or aym:YM304_37040

11. 1-Acyl-sn-glycero-3-phosphoethanolamine aldehydohydrolase, EC 3.1.1.5
   H2O + L-2-Lysophosphatidylethanolamine <-> Carboxylic acid + H+ + Glycerophosphoethanolamine  (cytosol)
   Genes: dal:Dalk_2094 or aym:YM304_37040

12. Glycerophosphodiester phosphodiesterase (Glycerophosphoethanolamine), EC 3.1.4.2, 3.1.4.46
   Glycerophosphoethanolamine + H2O -> H+ + Glycerol-3-phosphate + Aminoethanol  (cytosol)
   Genes: krd:A3780_23160 or krd:A3780_15760

13. 1.1.1.8-RXN, EC 1.1.1.94
   NAD + Glycerol-3-phosphate <-> NADH + H+ + Glycerone-phosphate  (cytosol)
   Genes: kor:AWR26_00630

14. Glycerol-3-Phosphate Dehydrogenase (Nad(P)+)-(Nadp), EC 1.1.1.94
   NADP + Glycerol-3-phosphate <-> NADPH + H+ + Glycerone-phosphate  (cytosol)
   Genes: kor:AWR26_00630

15. RXN-6841, EC 1.1.5.3, 1.1.99.5
   FAD + Glycerol-3-phosphate <-> Glycerone-phosphate + FADH2  (cytosol)
   Genes: krd:A3780_15775 or krd:A3780_15785 or krd:A3780_23080 or krd:A3780_15780

16. CDPdiacylglycerol:sn-glycerol-3-phosphate 3-phosphatidyltransferase, EC 2.7.8.5
   Glycerol-3-phosphate + CDP-diacylglycerol <-> CMP + H+ + Phosphatidylglycerophosphate  (cytosol)
   Genes: krd:A3780_14060

17. Phosphatidylglycerophosphate phosphohydrolase, EC 3.1.3.27
   Phosphatidylglycerophosphate + H2O <-> Phosphatidylglycerol + Phosphate  (cytosol)
   Genes: krd:A3780_12195 or kor:AWR26_19355 or krd:A3780_17320

18. cardiolipin synthase, EC 2.7.8.-
   2 Phosphatidylglycerol <-> Glycerol + Cardiolipin  (cytosol)
   Genes: msao:MYCSP_10250 or krd:A3780_12335 or caba:SBC2_45820 or krd:A3780_07005 or xph:XppCFBP6546_13635

19. CTP:sn-glycerol-3-phosphate cytidylyltransferase, EC 2.7.7.39
   CTP + Glycerol-3-phosphate <-> CDPglycerol + PPi  (cytosol)

20. Ethanolamine Ammonia-Lyase (Acetaldehyde-Forming), EC 4.3.1.7
   Aminoethanol -> NH3 + Acetaldehyde  (cytosol)
   Genes: kor:AWR26_19705 or krd:A3780_04130

21. Sn-Glycero-3-Phosphocholine Glycerophosphohydrolase, EC 3.1.4.2, 3.1.4.46
   Glycerophosphocholine + H2O -> Choline + H+ + Glycerol-3-phosphate  (cytosol)
   Genes: krd:A3780_23160 or krd:A3780_15760

22. rxn07255
   L-Serine + Lecithin <-> Choline + ps_BS  (cytosol)

23. Phsophatidyl-L-serine carboxy-lyase, EC 4.1.1.65
   H+ + ps_BS <-> CO2 + Phosphatidylethanolamine  (cytosol)
   Genes: tpar:AV541_04870 or krd:A3780_00780 or lbl:LBL_1850

24. 2-Acyl-sn-glycero-3-phosphocholine acylhydrolase, EC 3.1.1.5
   H2O + 3-Lysolecithin <-> H+ + Glycerophosphocholine + Fatty acid  (cytosol)
   Genes: dal:Dalk_2094 or aym:YM304_37040

25. Phosphatidylcholine 1-acylhydrolase, EC 3.1.1.32
   H2O + Lecithin <-> 3-Lysolecithin + H+ + Fatty acid  (cytosol)
   Genes: krd:A3780_25670

26. CDPdiacylglycerol phosphatidylhydrolase, EC 3.6.1.26
   H2O + CDP-diacylglycerol <-> CMP + 2 H+ + 1,2-diacyl-sn-glycerol 3-phosphate  (cytosol)
   Genes: krd:A3780_25220

27. CTP:phosphatidate cytidyltransferase, EC 2.7.7.41
   CTP + 1,2-diacyl-sn-glycerol 3-phosphate <-> PPi + CDP-diacylglycerol  (cytosol)
   Genes: krd:A3780_03095